16S rRNA modification in Candidatus Aminicenantes bacterium

Genome GCA_020344415.1 (Other_Bacteria); 9 of 16 orthologous groups present.

- RsmA, 16S rRNA A1518 and A1519 N6-dimethyltransferase RsmA/KsgA/DIM1 (COG0030; EC 2.1.1.182): JSV96_14130 (UCC38933.1, 269 aa)
- RsmD, 16S rRNA G966 N2-methylase RsmD (COG0742; EC 2.1.1.171): JSV96_02245 (UCC40297.1, 180 aa), JSV96_12545 (UCC38646.1, 183 aa)
- RsmE, 16S rRNA U1498 N3-methylase RsmE (COG1385; EC 2.1.1.193): JSV96_05070 (UCC40816.1, 248 aa), JSV96_06330 (UCC41043.1, 249 aa)
- RmsH, 16S rRNA C1402 N4-methylase RsmH (COG0275; EC 2.1.1.199): JSV96_15465 (UCC39182.1, 298 aa)
- RsmI, 16S rRNA C1402 (ribose-2'-O) methylase RsmI (COG0313; EC 2.1.1.198): JSV96_06030 (UCC40988.1, 233 aa)
- RimM, 16S rRNA maturation factor RimM (COG0806): JSV96_10585 (UCC41806.1, 147 aa)
- RsuA, 16S rRNA U516 or 23S rRNA U2605 pseudouridylate synthase RsuA (COG1187; EC 5.4.99.19): JSV96_00945 (UCC40058.1, 240 aa)
- YbeY, 16S rRNA maturation RNase YbeY (COG0319): JSV96_00190 (UCC39919.1, 137 aa)
- Tsr3, rRNA processing protein Tsr3, pseudoU aminocarboxypropyltransferase (COG2042; EC 2.5.1.-): JSV96_08375 (UCC41419.1, 176 aa)
Not found in this genome: RsmB (COG0144), RsmC (COG2813), RsmG (COG0357), IMP4 (COG2136), Nop10 (COG2260), GAR1 (COG3277), RlmE (COG0293)
